Cell cycle organisation > DNA replication > preinitiation > DNA topoisomerase (TOP1)
Capsicum annuum, MapMan bin assignment (PLAZA 5.0)

Identifier: 13.2.1.5
Parent bin: Cell cycle organisation > DNA replication > preinitiation

Genes assigned to this bin (1):
- CAN.G290.6
